Pathway: Glyoxylate and dicarboxylate metabolism - Francisella tularensis subsp. novicida U112
KEGG pathway ftn00630
Organism: Francisella tularensis subsp. novicida U112 (Prokaryotes > Bacteria > other Gammaproteobacteria > Francisella)
Genes are placed on KEGG's reference pathway by orthology. The organism may not use every step.
Class: Metabolism > Carbohydrate metabolism

Glyoxylate cycle (module M00012, partly present)
(1) Acetyl-CoA + Oxaloacetate <=> Citrate. Citrate + CoA <=> Acetyl-CoA + H2O + Oxaloacetate (R00351, EC 2.3.3.1). Catalysed by citrate synthase: gltA (FTN_1640).
(2) Citrate <=> cis-Aconitate. Citrate <=> cis-Aconitate + H2O (R01325, EC 4.2.1.3). Catalysed by aconitate hydratase: acnA (FTN_1623).
(3) cis-Aconitate <=> Isocitrate. Isocitrate <=> cis-Aconitate + H2O (R01900, EC 4.2.1.3). Catalysed by aconitate hydratase: acnA.
(4) Isocitrate => Glyoxylate. Reaction R00479. No gene is listed for this step.
(5) Acetyl-CoA + Glyoxylate => (S)-Malate. Reaction R00472 or R00473 then R10612. No gene is listed for this step.
(6) (S)-Malate <=> Oxaloacetate. (S)-Malate + NAD+ <=> Oxaloacetate + NADH + H+ (R00342, EC 1.1.1.37). Catalysed by malate dehydrogenase: mdh (FTN_0980).

Further reactions
- 2-Phosphoglycolate => Glycolate. 2-Phosphoglycolate + H2O <=> Glycolate + Orthophosphate (R01334, EC 3.1.3.18). Catalysed by phosphoglycolate phosphatase: gph (FTN_0582).
- Glycine => L-Serine. 5,10-Methylenetetrahydrofolate + Glycine + H2O <=> Tetrahydrofolate + L-Serine (R00945, EC 2.1.2.1). Catalysed by glycine hydroxymethyltransferase: glyA (FTN_1259).
- Glycine => Ammonia. Glycine + Tetrahydrofolate + NAD+ <=> 5,10-Methylenetetrahydrofolate + Ammonia + CO2 + NADH + H+ (R01221, EC 1.4.1.27). Catalysed by glycine cleavage system P protein (glycine dehydrogenase) subunit 1: gcvP1 (FTN_0507); glycine cleavage system P protein (glycine dehydrogenase) subunit 2: gcvP2 (FTN_0508); dihydrolipoyl dehydrogenase: lpdA (FTN_1492); glycine cleavage system T protein (aminomethyltransferase): gcvT (FTN_0505); glycine cleavage system H protein: gcvH (FTN_0506), gcvH1 (FTN_1194).
- Formate <=> CO2. Formate + NAD+ <=> H+ + CO2 + NADH (R00519, EC 1.17.1.9). Catalysed by formate dehydrogenase: FTN_1719.
- L-Glutamate => L-Glutamine. ATP + L-Glutamate + Ammonia <=> ADP + Orthophosphate + L-Glutamine (R00253, EC 6.3.1.2). Catalysed by glutamine synthetase: glnA (FTN_0172).
- D-Glycerate => 2-Phospho-D-glycerate. D-Glycerate + ATP <=> 2-Phospho-D-glycerate + ADP (R08572, EC 2.7.1.165). Catalysed by glycerate 2-kinase: glxK (FTN_0674).
- Acetate => Acetyl-CoA. ATP + Acetate + CoA <=> AMP + Diphosphate + Acetyl-CoA (R00235, EC 6.2.1.1). Catalysed by acetyl-CoA synthetase: acs (FTN_0730).
- N-Formylderivatives => Formate. 10-Formyltetrahydrofolate + H2O <=> Formate + Tetrahydrofolate (R00944, EC 3.5.1.10). Catalysed by formyltetrahydrofolate deformylase: purU (FTN_0629).

Modules complete in this genome
- Glycine cleavage system (M00621)
